MapMan bin: Carbohydrate metabolism > sucrose metabolism > biosynthesis > cytosolic phosphoglucomutase
Species: Brassica napus
Database: MapMan bin assignment (PLAZA 5.0)
Identifier: 3.1.2.5
Parent bin: Carbohydrate metabolism > sucrose metabolism > biosynthesis

Genes assigned to this bin (4):
A08p28300, A09p41580, C05p22390, C08p21790
